Sulfur relay system - Terricaulis silvestris
KEGG pathway tsv04122
Organism: Terricaulis silvestris (Prokaryotes > Bacteria > Alphaproteobacteria > Terricaulis)
Projected from a reference pathway through KEGG orthologs, so not all of it need apply to this organism.
Class: Genetic Information Processing > Folding, sorting and degradation

Ubiquitin and ubiquitin-like proteins (Ubls) are signalling messengers that control many cellular functions, such as cell proliferation, apoptosis, and DNA repair. It is suggested that Ub-protein modification evolved from prokaryotic sulfurtransfer systems. Molybdenum cofactor (Moco) and thiamin are sulfur-containing cofactors whose biosynthesis includes a key sulfur transfer step that uses unique sulfur carrier proteins, MoaD and ThiS. Ubiquitin, MoaD, and ThiS are all structurally related proteins whose C-termini are activated through adenylation by homologous E1-like enzymes. s2T biosynthesis may share similar chemistry with Moco and thiamin synthesis. In Saccharomyces cerevisiae, Urm1 and Uba4 function as part of a ubl protein conjugation system, though they have sequence homology to bacterial sulfur-transfer enzymes and the ability to function in sulfur transfer.

## Interactions and regulation (reference wiring, genes placed by orthology)
- nifS activates sseA.
- nifS activates moeB.

## Genes
- nifS (DSM104635_01928): Cysteine desulfurase [K04487; EC 2.8.1.7]
- sseA (DSM104635_01961): 3-mercaptopyruvate sulfurtransferase [K01011; EC 2.8.1.1, 2.8.1.2]
- mnmA (DSM104635_00417): tRNA-specific 2-thiouridylase MnmA [K00566; EC 2.8.1.13]
- moeB (DSM104635_03988): Molybdopterin-synthase adenylyltransferase [K21029; EC 2.7.7.80]
- thiS (DSM104635_01686): Thiamine biosynthesis protein ThiS [K03154]
